Entner-Doudoroff pathway in Methyloradius palustris

Class: Carbohydrate metabolism. Proteins placed by automatic annotation (unreviewed entries).

Member: phosphogluconate dehydratase (EC 4.2.1.12). Genes: edd (ZMTM_08310, A0A8D5FYT7)
  6-phospho-D-gluconate = 2-dehydro-3-deoxy-6-phospho-D-gluconate + H2O [RHEA:17277]
